3,4-dihydroxybenzoate biosynthesis in Fusarium flagelliforme

Class: Aromatic compound metabolism. Proteins placed by automatic annotation (unreviewed entries).

Sub-pathway: 3,4-dihydroxybenzoate from 3-dehydroquinate
Step 1 of 2: 3-dehydroquinate dehydratase (EC 4.2.1.10). Genes: qutE (FIE12Z_5668, A0A395MQQ2)
  3-dehydroquinate = 3-dehydroshikimate + H2O [RHEA:21096]
